Asparagine biosynthesis in Fervidibacillus albus MEBiC13591

Genome GCF_026547225.1 (Bacilli); 1 of 2 orthologous groups present.

- AsnB, Asparagine synthetase B (glutamine-hydrolyzing) (COG0367; EC 6.3.5.4): OE104_RS01200 (WP_275417800.1, 615 aa)
Not found in this genome: AsnA (COG2502)
